# ABC transporters - Streptomyces spectabilis
KEGG pathway sspb02010
Organism: Streptomyces spectabilis (Prokaryotes > Bacteria > Actinomycetota > Streptomyces)
Genes are placed on KEGG's reference pathway by orthology. The organism may not use every step.
Class: Environmental Information Processing > Membrane transport

Interactions and regulation (reference wiring, genes placed by orthology)
  Key: -> activation, -| inhibition, => induced expression, =| repressed expression, --- binding, -+- dissociation, ..> indirect effect, -/- lost interaction, ... state change.
  Orthophosphate is linked to the complex of CP982_20435 [pstB] + pstA + pstC + pstS (relation type not given)
  Teichoic acid is linked to the complex of CP982_17750 [tagH]/CP982_34170 [tagH] + CP982_17745 [tagG]/CP982_34165 [tagG] (relation type not given)
  Alkanesulfonate is linked to the complex of CP982_32100 [ssuB]/CP982_37415 [ssuB] + CP982_32095 [ssuC]/CP982_37420 [ssuC] + CP982_32105 [ssuA]/CP982_37410 [ssuA] (relation type not given)
  Oleandomycin is linked to the complex of CP982_13180 [oleC4] + CP982_13185 [oleC5] (relation type not given)
  Spermidine/Putrescine is linked to the complex of CP982_30120 [potA] + CP982_30125 [potB] + CP982_30130 [potC] + CP982_30065 [potD]/CP982_30115 [potD] (relation type not given)
  Thiamine is linked to the complex of CP982_30020 [thiQ] + CP982_30015 [thiP] + CP982_30010 [thiB] (relation type not given)
  Molybdate is linked to the complex of modB + modA (relation type not given)
  L-Glutamate is linked to the complex of CP982_30575 [gluA]/CP982_32835 [gluA] + CP982_30560 [gluD]/CP982_32850 [gluD] + CP982_30565 [gluC]/CP982_32845 [gluC] + CP982_30570 [gluB]/CP982_32840 [gluB] (relation type not given)
  2-Aminoethylphosphonate is linked to the complex of CP982_16910 [phnV] + CP982_16920 [phnT] + CP982_16905 [phnS] + CP982_16915 [phnU] (relation type not given)
  Maltose/Maltodextrin is linked to ugpC (relation type not given)
  Betaine/Choline/L-Proline is linked to the complex of CP982_09445 [proV]/CP982_25865 [proV] + CP982_09440 [proW]/CP982_25870 [proW] + CP982_25875 [proX] (relation type not given)
  Betaine/Choline/L-Proline is linked to the complex of CP982_17330 [opuA]/CP982_23665 [opuA]/CP982_36400 [opuA] + CP982_17325 [opuBD] group (CP982_17325 [opuBD], CP982_17335 [opuBD], CP982_23670 [opuBD], CP982_23675 [opuBD], CP982_36385 [opuBD], CP982_36390 [opuBD]) + CP982_17340 [opuC]/CP982_23680 [opuC]/CP982_36395 [opuC] (relation type not given)
  Galactose oligosaccharide/Cyclomaltodextrin/Maltodextrin is linked to the complex of ugpC + CP982_06130 [ganQ] + CP982_06135 [ganP] + CP982_06140 [cycB] (relation type not given)
  L-Valine/L-Leucine/L-Isoleucine is linked to the complex of CP982_10370 [livF]/CP982_11790 [livF] + CP982_11785 [livG] + CP982_11780 [livM] + CP982_11775 [livH] + CP982_11770 [livK]/CP982_19455 [livK] (relation type not given)
  Melibiose/Raffinose/Isomaltotriose is linked to ugpC (relation type not given)
  Mannitol/D-Sorbitol is linked to the complex of ugpC + CP982_11145 [smoG] + CP982_11140 [smoF] + CP982_11135 [smoE] (relation type not given)
  D-Methionine is linked to the complex of CP982_09135 [metN] + CP982_09130 [metI] + CP982_09120 [metQ]/CP982_09125 [metQ] (relation type not given)
  Sucrose/Maltose/alpha,alpha-Trehalose is linked to the complex of CP982_17620 [aglE]/CP982_38425 [aglE] + ugpC + CP982_17630 [aglG] + CP982_17625 [aglF] (relation type not given)
  Oligopeptide is linked to the complex of CP982_27150 [oppF]/CP982_27175 [oppF] + CP982_27145 [oppD]/CP982_27170 [oppD] + CP982_27140 [oppC]/CP982_27165 [oppC] + CP982_27135 [oppB]/CP982_27160 [oppB] + CP982_27130 [oppA]/CP982_27155 [oppA] (relation type not given)
  N-Acetyl-D-glucosamine is linked to the complex of CP982_31610 [ngcG] + CP982_31605 [ngcF] + ngcE (relation type not given)
  Glutathione is linked to the complex of CP982_00875 [gsiA] + CP982_00870 [gsiD] + CP982_00865 [gsiC] + CP982_00880 [gsiB] (relation type not given)
  Cellobiose is linked to the complex of ugpC + CP982_16615 [cebG] + CP982_16610 [cebF] + CP982_16605 [cebE] (relation type not given)
  Chitobiose is linked to the complex of CP982_35450 [chiG] + CP982_35445 [chiF] + CP982_35440 [chiE] (relation type not given)
  alpha-1,5-L-Arabinobiose/alpha-1,5-L-Arabinotriose/alpha-1,5-L-Arabinotetraose is linked to ugpC (relation type not given)
  Chitobiose is linked to the complex of CP982_11920 [dasC]/CP982_27790 [dasC] + CP982_11925 [dasB]/CP982_27785 [dasB] + CP982_11930 [dasA]/CP982_27780 [dasA]/CP982_35755 [dasA] + ugpC (relation type not given)
  Coelichelin/Fe-enterobactin is linked to the complex of CP982_10555 [desE] group (CP982_10555 [desE], CP982_16530 [desE], CP982_13495 [fagD], CP982_19720 [fagD], CP982_38720 [fagD], CP982_39255 [fagD]) + CP982_10550 [fepD] group (CP982_10550 [fepD], CP982_19705 [fepD], CP982_38725 [fepD], CP982_39240 [fepD]) + CP982_10540 [fepC] group (CP982_10540 [fepC], CP982_19715 [fepC], CP982_38735 [fepC], CP982_39250 [fepC]) + CP982_10545 [fepG] group (CP982_10545 [fepG], CP982_19710 [fepG], CP982_38730 [fepG], CP982_39245 [fepG]) (relation type not given)
  D-Glucose/D-Mannose is linked to ugpC (relation type not given)
  Adenosine/Inosine/Uridine is linked to the complex of CP982_26270 [bmpA]/CP982_26275 [bmpA] + CP982_26290 [nupC] + CP982_26280 [nupA] + CP982_26285 [nupB] (relation type not given)
  Zinc cation is linked to the complex of CP982_15185 [znuC]/CP982_31255 [znuC] + CP982_15190 [znuB]/CP982_31250 [znuB] + CP982_15180 [znuA]/CP982_31245 [znuA] (relation type not given)
  D-Xylose is linked to the complex of CP982_31625 [xylG] + CP982_31630 [xylH] + CP982_31620 [xylF] (relation type not given)
  AI-2/D-Ribose/D-Xylose is linked to the complex of CP982_16350 [rbsA]/CP982_33500 [rbsA] + CP982_33505 [rbsC] + CP982_16355 [rbsB]/CP982_33510 [rbsB]/CP982_35480 [rbsB] (relation type not given)
  Cobalt ion is linked to the complex of cbiQ + CP982_18625 [cbiM] + CP982_18615 [cbiO] (relation type not given)
  Nickel is linked to the complex of cbiQ + CP982_18625 [cbiM] + CP982_18615 [cbiO] (relation type not given)
  Biotin is linked to CP982_15905 [bioY] (relation type not given)
  Biotin is linked to the complex of CP982_13645 [ecfT]/CP982_36580 [ecfT] + CP982_15905 [bioY] (relation type not given)

Genes
  CP982_32105: aliphatic sulfonate ABC transporter substrate-binding protein [K15553]
  CP982_37410: ABC transporter substrate-binding protein [K15553]
  CP982_32095: ABC transporter permease [K15554]
  CP982_37420: ABC transporter permease [K15554]
  CP982_32100: ABC transporter ATP-binding protein [K15555; EC 7.6.2.14]
  CP982_37415: ABC transporter ATP-binding protein [K15555; EC 7.6.2.14]
  modA (CP982_36480): molybdate ABC transporter substrate-binding protein [K02020]
  modB (CP982_36475): molybdate ABC transporter permease subunit [K02017, K02018; EC 7.3.2.5]
  CP982_30010: thiamine ABC transporter substrate-binding protein [K02064]
  CP982_30015: iron ABC transporter permease [K02063]
  CP982_30020: ABC transporter ATP-binding protein [K02062; EC 7.6.2.15]
  CP982_30065: extracellular solute-binding protein [K11069]
  CP982_30115: spermidine/putrescine ABC transporter substrate-binding protein [K11069]
  CP982_30130: ABC transporter permease [K11070]
  CP982_30125: ABC transporter permease [K11071]
  CP982_30120: ABC transporter ATP-binding protein [K11072; EC 7.6.2.11]
  CP982_16905: 2-aminoethylphosphonate ABC transporter substrate-binding protein [K11081]
  CP982_16910: ABC transporter permease subunit [K11082]
  CP982_16915: 2-aminoethylphosphonate ABC transporter permease subunit [K11083]
  CP982_16920: ABC transporter ATP-binding protein [K11084]
  CP982_09440: ABC transporter permease subunit [K02001]
  CP982_25875: glycine/betaine ABC transporter substrate-binding protein [K02002]
  CP982_25870: ABC transporter permease subunit [K02001]
  CP982_09445: glycine betaine/L-proline ABC transporter ATP-binding protein [K02000; EC 7.6.2.9]
  CP982_25865: ATP-binding cassette domain-containing protein [K02000; EC 7.6.2.9]
  CP982_17340: glycine betaine ABC transporter substrate-binding protein [K05845]
  CP982_23680: ABC transporter substrate-binding protein [K05845]
  CP982_36395: ABC transporter substrate-binding protein [K05845]
  CP982_17325: ABC transporter permease [K05846]
  CP982_17335: ABC transporter permease [K05846]
  CP982_23670: ABC transporter permease [K05846]
  CP982_23675: ABC transporter permease [K05846]
  CP982_36385: ABC transporter permease [K05846]
  CP982_36390: ABC transporter permease [K05846]
  CP982_17330: ATP-binding cassette domain-containing protein [K05847; EC 7.6.2.9]
  CP982_23665: ATP-binding cassette domain-containing protein [K05847; EC 7.6.2.9]
  CP982_36400: ATP-binding cassette domain-containing protein [K05847; EC 7.6.2.9]
  ugpC (CP982_20025): sn-glycerol-3-phosphate ABC transporter ATP-binding protein UgpC [K10112; EC 7.5.2.-]
  CP982_06140: extracellular solute-binding protein [K15770]
  CP982_06135: sugar ABC transporter permease [K15771]
  CP982_06130: carbohydrate ABC transporter permease [K15772]
  CP982_11135: sugar ABC transporter substrate-binding protein [K10227]
  CP982_11140: sugar ABC transporter permease [K10228]
  CP982_11145: carbohydrate ABC transporter permease [K10229]
  CP982_17620: extracellular solute-binding protein [K10232]
  CP982_38425: carbohydrate ABC transporter substrate-binding protein [K10232]
  CP982_17625: sugar ABC transporter permease [K10233]
  CP982_17630: carbohydrate ABC transporter permease [K10234]
  ngcE (CP982_31600): carbohydrate ABC transporter, N-acetylglucosamine/diacetylchitobiose-binding protein [K10200]
  CP982_31605: sugar ABC transporter permease [K10201]
  CP982_31610: carbohydrate ABC transporter permease [K10202]
  CP982_16605: extracellular solute-binding protein [K10240]
  CP982_16610: sugar ABC transporter permease [K10241]
  CP982_16615: carbohydrate ABC transporter permease [K10242]
  CP982_11930: extracellular solute-binding protein [K17329]
  CP982_27780: extracellular solute-binding protein [K17329]
  CP982_35755: extracellular solute-binding protein [K17329]
  CP982_11925: sugar ABC transporter permease [K17330]
  CP982_27785: sugar ABC transporter permease [K17330]
  CP982_11920: carbohydrate ABC transporter permease [K17331]
  CP982_27790: carbohydrate ABC transporter permease [K17331]
  CP982_35440: extracellular solute-binding protein [K17244]
  CP982_35445: sugar ABC transporter permease [K17245]
  CP982_35450: carbohydrate ABC transporter permease [K17246]
  CP982_06050: sugar ABC transporter substrate-binding protein [K10546]
  CP982_06060: sugar ABC transporter permease [K10547]
  CP982_06055: sugar ABC transporter ATP-binding protein [K10548; EC 7.5.2.-]
  CP982_26270: BMP family ABC transporter substrate-binding protein [K07335]
  CP982_26275: BMP family ABC transporter substrate-binding protein [K07335]
  CP982_26285: ABC transporter permease [K23535]
  CP982_26290: ABC transporter permease [K23536]
  CP982_26280: ABC transporter ATP-binding protein [K23537]
  CP982_16355: transporter [K10439]
  CP982_33510: sugar ABC transporter substrate-binding protein [K10439]
  CP982_35480: sugar ABC transporter substrate-binding protein [K10439]
  CP982_33505: ABC transporter permease [K10440]
  CP982_16350: sugar ABC transporter ATP-binding protein [K10441; EC 7.5.2.7]
  CP982_33500: sugar ABC transporter ATP-binding protein [K10441; EC 7.5.2.7]
  CP982_16365: D-ribose pyranase [K06726; EC 5.4.99.62]
  CP982_31620: sugar ABC transporter substrate-binding protein [K10543]
  CP982_31630: sugar ABC transporter permease [K10544]
  CP982_31625: sugar ABC transporter ATP-binding protein [K10545; EC 7.5.2.10]
  pstS (CP982_20420): phosphate ABC transporter substrate-binding protein PstS [K02040]
  pstC (CP982_20425): phosphate ABC transporter permease subunit PstC [K02037]
  pstA (CP982_20430): phosphate ABC transporter permease PstA [K02038]
  CP982_20435: phosphate ABC transporter ATP-binding protein [K02036; EC 7.3.2.1]
  CP982_30570: glutamate ABC transporter substrate-binding protein [K10005]
  CP982_32840: glutamate ABC transporter substrate-binding protein [K10005]
  CP982_30565: amino acid ABC transporter permease [K10006]
  CP982_32845: amino acid ABC transporter permease [K10006]
  CP982_30560: amino acid ABC transporter permease [K10007]
  CP982_32850: amino acid ABC transporter permease [K10007]
  CP982_30575: amino acid ABC transporter ATP-binding protein [K10008; EC 7.4.2.1]
  CP982_32835: amino acid ABC transporter ATP-binding protein [K10008; EC 7.4.2.1]
  CP982_11770: branched-chain amino acid ABC transporter substrate-binding protein [K01999]
  CP982_19455: hypothetical protein [K01999]
  CP982_11775: branched-chain amino acid ABC transporter permease [K01997]
  CP982_11780: branched-chain amino acid ABC transporter permease [K01998]
  CP982_11785: ABC transporter ATP-binding protein [K01995]
  CP982_10370: ATP-binding cassette domain-containing protein [K01996]
  CP982_11790: ABC transporter ATP-binding protein [K01996]
  CP982_09120: MetQ/NlpA family ABC transporter substrate-binding protein [K02073]
  CP982_09125: ABC transporter substrate-binding protein [K02073]
  CP982_09130: ABC transporter permease [K02072]
  CP982_09135: ATP-binding cassette domain-containing protein [K02071]
  CP982_27130: ABC transporter substrate-binding protein [K15580]
  CP982_27155: ABC transporter substrate-binding protein [K15580]
  CP982_27135: ABC transporter permease [K15581]
  CP982_27160: ABC transporter permease [K15581]
  CP982_27140: ABC transporter permease [K15582]
  CP982_27165: ABC transporter permease [K15582]
  CP982_27145: ABC transporter ATP-binding protein [K15583]
  CP982_27170: ABC transporter ATP-binding protein [K15583]
  CP982_27150: dipeptide ABC transporter ATP-binding protein [K10823]
  CP982_27175: dipeptide ABC transporter ATP-binding protein [K10823]
  CP982_00880: ABC transporter family substrate-binding protein [K13889]
  CP982_00865: ABC transporter permease [K13890]
  CP982_00870: ABC transporter permease [K13891]
  CP982_00875: ABC transporter ATP-binding protein [K13892]
  CP982_10555: ABC transporter substrate-binding protein [K25287]
  CP982_16530: ABC transporter substrate-binding protein [K25287]
  CP982_13495: iron-siderophore ABC transporter substrate-binding protein [K25286]
  CP982_19720: iron-siderophore ABC transporter substrate-binding protein [K25286]
  CP982_38720: ABC transporter substrate-binding protein [K25286]
  CP982_39255: iron-siderophore ABC transporter substrate-binding protein [K25286]
  CP982_10550: iron ABC transporter permease [K23186]
  CP982_19705: iron ABC transporter permease [K23186]
  CP982_38725: iron ABC transporter permease [K23186]
  CP982_39240: iron ABC transporter permease [K23186]
  CP982_10545: hypothetical protein [K23187]
  CP982_19710: iron ABC transporter permease [K23187]
  CP982_38730: iron-enterobactin ABC transporter permease [K23187]
  CP982_39245: iron ABC transporter permease [K23187]
  CP982_10540: ABC transporter ATP-binding protein [K23188; EC 7.2.2.17, 7.2.2.-]
  CP982_19715: ABC transporter ATP-binding protein [K23188; EC 7.2.2.17, 7.2.2.-]
  CP982_38735: ABC transporter ATP-binding protein [K23188; EC 7.2.2.17, 7.2.2.-]
  CP982_39250: ABC transporter ATP-binding protein [K23188; EC 7.2.2.17, 7.2.2.-]
  CP982_15180: zinc ABC transporter substrate-binding protein [K09815]
  CP982_31245: ABC transporter substrate-binding protein [K09815]
  CP982_15190: metal ABC transporter permease [K09816]
  CP982_31250: metal ABC transporter permease [K09816]
  CP982_15185: metal ABC transporter ATP-binding protein [K09817; EC 7.2.2.20]
  CP982_31255: ABC transporter ATP-binding protein [K09817; EC 7.2.2.20]
  CP982_18625: cobalt ABC transporter permease [K02007]
  cbiQ (CP982_18620): cobalt ECF transporter T component CbiQ [K02008]
  CP982_18615: ABC transporter ATP-binding protein [K02006]
  CP982_15905: biotin transporter BioY [K03523]
  CP982_13645: energy-coupling factor transporter transmembrane protein EcfT [K16785]
  CP982_36580: energy-coupling factor transporter transmembrane protein EcfT [K16785]
  CP982_17745: ABC transporter permease [K09692]
  CP982_34165: ABC transporter permease [K09692]
  CP982_17750: ABC transporter ATP-binding protein [K09693; EC 7.5.2.4]
  CP982_34170: ABC transporter ATP-binding protein [K09693; EC 7.5.2.4]
  CP982_13185: ABC transporter permease [K18233]
  CP982_13180: ATP-binding cassette domain-containing protein [K18232]
  CP982_17580: ABC transporter permease [K09811]
  ftsE (CP982_17585): cell division ATP-binding protein FtsE [K09812]
  CP982_14725: ABC transporter ATP-binding protein [K18887]
  CP982_14730: ABC transporter ATP-binding protein [K18888]
  cydD (CP982_21315): thiol reductant ABC exporter subunit CydD [K16014]
  CP982_04570: ABC transporter ATP-binding protein [K18230]
  CP982_20385: ABC transporter ATP-binding protein [K18230]
  CP982_30740: ABC transporter ATP-binding protein [K18230]
